Organism: Variovorax gossypii. Proteins placed by automatic annotation (unreviewed entries).

Sub-pathway: FAD from FMN
Step 1 of 1: FAD synthase (EC 2.7.7.2); riboflavin kinase (EC 2.7.1.26). Genes: EJP69_11860 (A0A3S0J6Q4)
  FMN + ATP + H(+) = FAD + diphosphate [RHEA:17237]
  riboflavin + ATP = FMN + ADP + H(+) [RHEA:14357]

Pathway: FAD biosynthesis (cofactor biosynthesis) in Variovorax gossypii.
